Murein Biosynthesis in Kosakonia cowanii 888 76
Subsystem of EMBL GEMs Kosakonia cowanii 888 76, a genome-scale metabolic model of Kosakonia cowanii 888 76. It holds 12 reactions and 11 genes.
The model file names no subsystems; reactions are grouped by the subsystem or pathway that their identifiers have in BiGG, VMH, KEGG or MetaCyc, so a group may be only a fragment of its pathway.

reaction | equation | compartment | EC | gene rule | PMID
MDDCP5pp: Murein D,D-carboxypeptidase (murein5p3p) (periplasm) | H2O + Two linked disacharide pentapeptide and tripeptide murein units (uncrosslinked, middle of chain) -> D-Alanine + Two linked disacharide tetrapeptide and tripeptide murein units (uncrosslinked, middle of chain) | periplasm | 3.4.16.4 | dacA or WP_054803205.1 or WP_076769255.1 or WP_076770312.1 | -
MLDCP2Bpp: Murein L,D-carboxypeptidase (murein4p3p) (periplasm) | H2O + Two linked disacharide tetrapeptide and tripeptide murein units (uncrosslinked, middle of chain) -> D-Alanine + Two linked disacharide tripeptide murein units (uncrosslinked, middle of chain) | periplasm | 3.4.17.13 | - | -
MPTG: Murein polymerizing transglycosylase | 2 Undecaprenyl-diphospho-N-acetylmuramoyl-(N-acetylglucosamine)-L-ala-D-glu-meso-2,6-diaminopimeloyl-D-ala-D-ala [cytosol] -> 2 H+ [cytosol] + 2 Undecaprenyl diphosphate [cytosol] + Two linked disacharide pentapeptide murein units (uncrosslinked, middle of chain) [periplasm] | several | - | WP_054802968.1 or WP_054803492.1 or WP_076768877.1 or WP_076769392.1 or (WP_054803492.1 and WP_054803928.1) or (WP_054803928.1 and WP_076768877.1) or (WP_054803928.1 and WP_076769392.1) | -
MCTP1App: Murein crosslinking transpeptidase 1A:(A2pm->D-ala) (periplasm) | Two linked disacharide pentapeptide murein units (uncrosslinked, middle of chain) -> D-Alanine + Two disacharide linked murein units, pentapeptide crosslinked tetrapeptide (A2pm->D-ala) (middle of chain) | periplasm | - | ODS25_RS18245 or WP_076768877.1 or WP_076769392.1 or WP_076769546.1 | -
MDDCP1pp: Murein D,D-carboxypeptidase (murein5px4p) (periplasm) | H2O + Two disacharide linked murein units, pentapeptide crosslinked tetrapeptide (A2pm->D-ala) (middle of chain) -> D-Alanine + Two disacharide linked murein units, tetrapeptide corsslinked tetrapeptide (A2pm->D-ala) (middle of chain) | periplasm | 3.4.16.4 | dacA or WP_054803205.1 or WP_076769255.1 or WP_076770312.1 | -
MLDCP1App: Murein L,D-carboxypeptidase (murein5px4p) (periplasm) | H2O + Two disacharide linked murein units, pentapeptide crosslinked tetrapeptide (A2pm->D-ala) (middle of chain) -> D-Alanyl-D-alanine + Two disacharide linked murein units, tripeptide crosslinked tetrapeptide (A2pm->D-ala) (middle of chain) | periplasm | 3.4.17.13 | - | -
MCTP1Bpp: Murein crosslinking transpeptidase 1B:(A2pm->A2pm) (periplasm) | Two linked disacharide pentapeptide murein units (uncrosslinked, middle of chain) -> D-Alanyl-D-alanine + Two disacharide linked murein units, pentapeptide corsslinked tripeptide (A2pm->A2pm) (middle of chain) | periplasm | - | WP_076768877.1 or WP_076769392.1 | -
MDDCP3pp: Murein D,D-carboxypeptidase (murein5p5p) (periplasm) | H2O + Two linked disacharide pentapeptide murein units (uncrosslinked, middle of chain) -> D-Alanine + Two linked disacharide pentapeptide and tetrapeptide murein units (uncrosslinked, middle of chain) | periplasm | 3.4.16.4 | dacA or WP_054803205.1 or WP_076769255.1 or WP_076770312.1 | -
MDDCP4pp: Murein D,D-carboxypeptidase (murein5p4p) (periplasm) | H2O + Two linked disacharide pentapeptide and tetrapeptide murein units (uncrosslinked, middle of chain) -> D-Alanine + Two linked disacharide tetrapeptide murein units (uncrosslinked, middle of chain) | periplasm | 3.4.16.4 | dacA or WP_054803205.1 or WP_076769255.1 or WP_076770312.1 | -
MPTG2: Murein polymerizing transglycosylase 2 (three linked units) | Undecaprenyl-diphospho-N-acetylmuramoyl-(N-acetylglucosamine)-L-ala-D-glu-meso-2,6-diaminopimeloyl-D-ala-D-ala [cytosol] + Two linked disacharide pentapeptide murein units (uncrosslinked, middle of chain) [periplasm] -> H+ [cytosol] + Undecaprenyl diphosphate [cytosol] + Three linked disacharide pentapeptide murein units (uncrosslinked, middle of chain) [periplasm] | several | - | WP_054802968.1 or WP_054803492.1 or WP_076768877.1 or WP_076769392.1 or (WP_054803492.1 and WP_054803928.1) or (WP_054803928.1 and WP_076768877.1) or (WP_054803928.1 and WP_076769392.1) | -
MCTP2App: Murein crosslinking transpeptidase 1A:(A2pm->D-ala) (periplasm) | Three linked disacharide pentapeptide murein units (uncrosslinked, middle of chain) -> 2 D-Alanine + Three disacharide linked murein units (pentapeptide crosslinked tetrapeptide (A2pm->D-ala) tetrapeptide corsslinked tetrapeptide (A2pm->D-ala)) (middle of chain) | periplasm | - | ODS25_RS18245 or WP_076768877.1 or WP_076769392.1 or WP_076769546.1 | -
MDDCP2pp: Murein D,D-carboxypeptidase (murein5px4px4p) (periplasm) | H2O + Three disacharide linked murein units (pentapeptide crosslinked tetrapeptide (A2pm->D-ala) tetrapeptide corsslinked tetrapeptide (A2pm->D-ala)) (middle of chain) -> D-Alanine + Three disacharide linked murein units (tetrapeptide crosslinked tetrapeptide (A2pm->D-ala) & tetrapeptide corsslinked tetrapeptide (A2pm->D-ala)) (middle of chain) | periplasm | 3.4.16.4 | dacA or WP_054803205.1 or WP_076769255.1 or WP_076770312.1 | -

Genes: ODS25_RS18245, WP_076768877.1, WP_076769392.1, WP_076769546.1, dacA, WP_054803205.1, WP_076769255.1, WP_076770312.1, WP_054802968.1, WP_054803492.1, WP_054803928.1